Redox homeostasis > ascorbate-based redox regulation > ascorbate metabolism > L-galactose biosynthesis pathway > GDP-D-mannose pyrophosphorylase (VTC1)
Carica papaya, MapMan bin assignment (PLAZA 5.0)

Identifier: 10.5.6.1.3
Parent bin: Redox homeostasis > ascorbate-based redox regulation > ascorbate metabolism > L-galactose biosynthesis pathway

Genes assigned to this bin (2):
- Cpa.g.sc33.165
- Cpa.g.sc454.1
